Fatty acid beta-oxidation in Marinomonas rhizomae

Class: Lipid metabolism. Proteins placed by automatic annotation (unreviewed entries).

Member: acetyl-CoA C-acyltransferase (EC 2.3.1.16). Genes: fadA (DFP80_101226, A0A366JFI0)
  an acyl-CoA + acetyl-CoA = a 3-oxoacyl-CoA + CoA [RHEA:21564]
Member: 3-hydroxyacyl-CoA dehydrogenase (EC 1.1.1.35). Genes: DFP80_101225 (A0A366JGX3)
  a (3S)-3-hydroxyacyl-CoA + NAD(+) = a 3-oxoacyl-CoA + NADH + H(+) [RHEA:22432]
Other members. Genes: DFP80_10645 (A0A366JAH0)
